2-deoxy-D-ribose 1-phosphate degradation in Raineyella antarctica

Class: Carbohydrate degradation. Proteins placed by automatic annotation (unreviewed entries).

Sub-pathway: D-glyceraldehyde 3-phosphate and acetaldehyde from 2-deoxy-alpha-D-ribose 1-phosphate
Step 2 of 2: deoxyribose-phosphate aldolase (EC 4.1.2.4). Genes: deoC (GA0111570_107109, A0A1G6H819)
  2-deoxy-D-ribose 5-phosphate = D-glyceraldehyde 3-phosphate + acetaldehyde [RHEA:12821]
